# Protein homeostasis > ubiquitin-proteasome system > membrane-associated protein degradation > ER-associated protein degradation (ERAD) > HRD1 E3 ubiquitin ligase complex > substrate recruitment component OS9

Organism: Solanum lycopersicum
Source: MapMan bin assignment (PLAZA 5.0)

Genes assigned to this bin (1):
- LOC101256100 (protein OS-9 homolog)

Identifier: 19.2.4.2.1.4
Parent bin: Protein homeostasis > ubiquitin-proteasome system > membrane-associated protein degradation > ER-associated protein degradation (ERAD) > HRD1 E3 ubiquitin ligase complex
